Inositol phosphate metabolism - Promicromonospora sp. Populi
KEGG pathway prou00562
Organism: Promicromonospora sp. Populi (Prokaryotes > Bacteria > Actinomycetota > Promicromonospora)
Genes are placed on KEGG's reference pathway by orthology. The organism may not use every step.
Only part of this genome's gene assignments is listed here.
Class: Metabolism > Carbohydrate metabolism

Reactions
- Glycerone phosphate => D-Glyceraldehyde 3-phosphate. D-Glyceraldehyde 3-phosphate <=> Glycerone phosphate (R01015, EC 5.3.1.1). Catalysed by triosephosphate isomerase (TIM): tpiA (AB1046_05890).
- 1D-myo-Inositol 3-phosphate => 1-Phosphatidyl-1D-myo-inositol 3-phosphate. 1D-myo-Inositol 3-phosphate + CDP-diacylglycerol <=> 1-Phosphatidyl-1D-myo-inositol 3-phosphate + CMP (R13328, EC 2.7.8.-). Catalysed by phosphatidylinositol phosphate synthase: pgsA (AB1046_06630).
